Alpha-ribazole biosynthesis in Halomonas binhaiensis

Class: Nucleoside biosynthesis. Proteins placed by automatic annotation (unreviewed entries).

Sub-pathway: alpha-ribazole from 5,6-dimethylbenzimidazole
Step 1 of 2: nicotinate-nucleotide--dimethylbenzimidazole phosphoribosyltransferase (EC 2.4.2.21). Genes: cobT (E4T21_12710, A0A5C1NGD3)
  5,6-dimethylbenzimidazole + nicotinate beta-D-ribonucleotide = alpha-ribazole 5'-phosphate + nicotinate + H(+) [RHEA:11196]
